D-glycero-D-manno-heptose 7-phosphate biosynthesis in Pontibacter actiniarum

Class: Carbohydrate biosynthesis. Proteins placed by automatic annotation (unreviewed entries).

Sub-pathway: D-glycero-alpha-D-manno-heptose 7-phosphate and D-glycero-beta-D-manno-heptose 7-phosphate from sedoheptulose 7-phosphate
Step 1 of 1: D-sedoheptulose-7-phosphate isomerase (EC 5.3.1.28). Genes: gmhA (CA264_14780, A0A1X9YUS1)
  2 D-sedoheptulose 7-phosphate = D-glycero-alpha-D-manno-heptose 7-phosphate + D-glycero-beta-D-manno-heptose 7-phosphate [RHEA:27489]
